7,8-dihydroneopterin triphosphate biosynthesis in Colletotrichum orchidophilum

Class: Cofactor biosynthesis. Proteins placed by automatic annotation (unreviewed entries).

Other members. Genes: CORC01_02830 (A0A1G4BKI0)
